Lipid metabolism > glycerolipid biosynthesis > triacylglycerol > phospholipid:diacylglycerol acyltransferase activities > phospholipid:diacylglycerol acyltransferase (PDAT)
Secale cereale, MapMan bin assignment (PLAZA 5.0)

Identifier: 5.2.3.2.1
Parent bin: Lipid metabolism > glycerolipid biosynthesis > triacylglycerol > phospholipid:diacylglycerol acyltransferase activities

Genes assigned to this bin (2):
- GWHGASIY026112
- GWHGASIY026132
